MapMan bin: Amino acid metabolism > biosynthesis > shikimate family > phenylalanine and tyrosine
Species: Sequoiadendron giganteum
Database: MapMan bin assignment (PLAZA 5.0)
Identifier: 4.1.5.2
Parent bin: Amino acid metabolism > biosynthesis > shikimate family
Child terms with annotated genes: Amino acid metabolism > biosynthesis > shikimate family > phenylalanine and tyrosine > chorismate mutase (2); Amino acid metabolism > biosynthesis > shikimate family > phenylalanine and tyrosine > arogenate dehydrogenase (ADH) (6); Amino acid metabolism > biosynthesis > shikimate family > phenylalanine and tyrosine > arogenate dehydratase (ADT) (9)

Amino acid metabolism > biosynthesis > shikimate family > phenylalanine and tyrosine > chorismate mutase (2):
SEGI_28818, SEGI_31972

Amino acid metabolism > biosynthesis > shikimate family > phenylalanine and tyrosine > arogenate dehydrogenase (ADH) (6):
SEGI_03441, SEGI_07548, SEGI_12225, SEGI_19585, SEGI_32617, SEGI_35178

Amino acid metabolism > biosynthesis > shikimate family > phenylalanine and tyrosine > arogenate dehydratase (ADT) (9):
SEGI_03570, SEGI_07859, SEGI_15042, SEGI_16263, SEGI_16552, SEGI_24331, SEGI_27316, SEGI_29521, SEGI_41342
